One subsystem of ecModel_batch (Yeast-Species-GEMs, ec_Lachancea_fermentati_GEM), a genome-scale metabolic model of Lachancea fermentati: 30 reactions and 13 genes.

1. aldehyde dehydrogenase (3-aminopropanal, NAD), EC 1.2.1.3
   3-aminopropanal + H2O + NAD → beta-alanine + 2 H+ + NADH  (cytoplasm)
   Genes: HFD1 or ALD3 or ALD2

2. acetaldehyde dehydrogenase, EC 1.2.1.3
   acetaldehyde + H2O + NAD → acetate + H+ + NADH  (cytoplasm)
   Genes: HFD1 or ALD2 or ALD5 or ALD4

3. 2-aminoadipate transaminase, EC 2.6.1.39, 2.6.1.57, 2.6.1.7
   2-oxoadipic acid + L-glutamate → 2-oxoglutarate + L-2-aminoadipate  (cytoplasm)
   Genes: YER152C or ARO8 or BNA3

4. phenylalanine transaminase, EC 2.6.1.39, 2.6.1.57
   2-oxoglutarate + L-phenylalanine → keto-phenylpyruvate + L-glutamate  (cytoplasm)
   Genes: ARO8

5. phenylpyruvate decarboxylase, EC 4.1.1.43
   H+ + keto-phenylpyruvate → CO2 + phenylacetaldehyde  (cytoplasm)
   Genes: ARO10

6. aldehyde dehydrogenase (phenylacetaldehyde, NAD), EC 1.2.1.3
   H2O + NAD + phenylacetaldehyde → 2 H+ + NADH + phenylacetic acid  (cytoplasm)
   Genes: ALD3 or ALD2

7. tryptophan transaminase, EC 2.6.1.57, 2.6.1.7
   keto-phenylpyruvate + L-tryptophan → indole-3-pyruvate + L-phenylalanine  (cytoplasm)
   Genes: ARO9

8. phenylalanine transaminase, EC 2.6.1.57, 2.6.1.7
   L-phenylalanine + pyruvate → keto-phenylpyruvate + L-alanine  (cytoplasm)
   Genes: ARO9

9. phenylalanine transaminase (reversible), EC 2.6.1.39, 2.6.1.57
   keto-phenylpyruvate + L-glutamate → 2-oxoglutarate + L-phenylalanine  (cytoplasm)
   Genes: ARO8

10. tryptophan transaminase, EC 2.6.1.39, 2.6.1.57
   2-oxoglutarate + L-tryptophan → indole-3-pyruvate + L-glutamate  (cytoplasm)
   Genes: ARO8

11. histidinol-phosphate transaminase, EC 2.6.1.9
   3-(imidazol-4-yl)-2-oxopropyl dihydrogen phosphate + L-glutamate → 2-oxoglutarate + L-histidinol phosphate  (cytoplasm)
   Genes: HIS5

12. 2-aminoadipate transaminase (reversible), EC 2.6.1.39, 2.6.1.57, 2.6.1.7
   2-oxoglutarate + L-2-aminoadipate → 2-oxoadipic acid + L-glutamate  (cytoplasm)
   Genes: YER152C or ARO8 or BNA3

13. tyrosine transaminase, EC 2.6.1.39, 2.6.1.57
   3-(4-hydroxyphenyl)pyruvate + L-glutamate → 2-oxoglutarate + L-tyrosine  (cytoplasm)
   Genes: ARO8

14. tyrosine transaminase (reversible), EC 2.6.1.39, 2.6.1.57
   2-oxoglutarate + L-tyrosine → 3-(4-hydroxyphenyl)pyruvate + L-glutamate  (cytoplasm)
   Genes: ARO8

15. tyrosine transaminase, EC 2.6.1.57, 2.6.1.7
   3-(4-hydroxyphenyl)pyruvate + L-alanine → L-tyrosine + pyruvate  (cytoplasm)
   Genes: ARO9

16. tyrosine transaminase (reversible), EC 2.6.1.57, 2.6.1.7
   L-tyrosine + pyruvate → 3-(4-hydroxyphenyl)pyruvate + L-alanine  (cytoplasm)
   Genes: ARO9

17. phenylalanine transaminase (reversible), EC 2.6.1.57, 2.6.1.7
   keto-phenylpyruvate + L-alanine → L-phenylalanine + pyruvate  (cytoplasm)
   Genes: ARO9

18. aspartate transaminase (reversible) (arm)
   L-glutamate + oxaloacetate → pmet_r_0216_REV  (cytoplasm)
   Genes: AAT2 or AAT1

19. aspartate transaminase (reversible) (No1)
   4.8393e-07 prot_A0A1G4MA93 + pmet_r_0216_REV → 2-oxoglutarate + L-aspartate  (cytoplasm)
   Genes: AAT2

20. aspartate transaminase (arm)
   2-oxoglutarate + L-aspartate → pmet_r_0216  (cytoplasm)
   Genes: AAT2 or AAT1

21. aspartate transaminase (No1)
   pmet_r_0216 + 8.6266e-07 prot_A0A1G4MA93 → L-glutamate + oxaloacetate  (cytoplasm)
   Genes: AAT2

22. aspartate transaminase (No2)
   pmet_r_0216 + 8.6266e-07 prot_A0A1G4MEY4 → L-glutamate + oxaloacetate  (cytoplasm)
   Genes: AAT1

23. L-erythro-4-hydroxyglutamate:2-oxoglutarate aminotransferase (No1)
   2-oxoglutarate + erythro-4-hydroxy-L-glutamic acid + 8.6266e-07 prot_A0A1G4MA93 → 4-hydroxy-2-oxoglutarate + L-glutamate  (cytoplasm)
   Genes: AAT2

24. aspartate transaminase (reversible) (No2)
   4.8393e-07 prot_A0A1G4MEY4 + pmet_r_0216_REV → 2-oxoglutarate + L-aspartate  (cytoplasm)
   Genes: AAT1

25. aspartate transaminase (No1)
   L-glutamate [mitochondrion] + oxaloacetate [mitochondrion] + 4.8393e-07 prot_A0A1G4MEY4 [cytoplasm] → 2-oxoglutarate [mitochondrion] + L-aspartate [mitochondrion]
   Genes: AAT1

26. L-erythro-4-hydroxyglutamate:2-oxoglutarate aminotransferase (No1)
   2-oxoglutarate [mitochondrion] + erythro-4-hydroxy-L-glutamic acid [mitochondrion] + 8.6266e-07 prot_A0A1G4MEY4 [cytoplasm] → 4-hydroxy-2-oxoglutarate [mitochondrion] + L-glutamate [mitochondrion]
   Genes: AAT1

27. aspartate transaminase (No1)
   2-oxoglutarate [peroxisome] + L-aspartate [peroxisome] + 8.6266e-07 prot_A0A1G4MA93 [cytoplasm] → L-glutamate [peroxisome] + oxaloacetate [peroxisome]
   Genes: AAT2

28. tyrosine transaminase (No1)
   3-(4-hydroxyphenyl)pyruvate [peroxisome] + L-glutamate [peroxisome] + 4.1459e-07 prot_A0A1G4MA93 [cytoplasm] → 2-oxoglutarate [peroxisome] + L-tyrosine [peroxisome]
   Genes: AAT2

29. L-erythro-4-hydroxyglutamate:2-oxoglutarate aminotransferase (No1)
   2-oxoglutarate [peroxisome] + erythro-4-hydroxy-L-glutamic acid [peroxisome] + 8.6266e-07 prot_A0A1G4MA93 [cytoplasm] → 4-hydroxy-2-oxoglutarate [peroxisome] + L-glutamate [peroxisome]
   Genes: AAT2

30. aspartate transaminase (reversible) (No1)
   L-glutamate [peroxisome] + oxaloacetate [peroxisome] + 4.8393e-07 prot_A0A1G4MA93 [cytoplasm] → 2-oxoglutarate [peroxisome] + L-aspartate [peroxisome]
   Genes: AAT2

Genes: YER152C, ARO8, BNA3, HFD1, ALD3, ALD2, HIS5, ARO10, ALD5, ALD4, ARO9, AAT2, AAT1

Subsystem: Phenylalanine metabolism